One subsystem of EMBL GEMs Halomonas desiderata SP1, a genome-scale metabolic model of Halomonas desiderata SP1: 178 reactions and 27 genes (part 2 of 2).
The model file names no subsystems; reactions are grouped by the subsystem or pathway that their identifiers have in BiGG, VMH, KEGG or MetaCyc, so a group may be only a fragment of its pathway.

94. Glycerophosphodiester phosphodiesterase (Glycerophosphoethanolamine), EC 3.1.4.46
   Sn-Glycero-3-phosphoethanolamine + H2O → Ethanolamine + Glycerol 3-phosphate + H+  (cytosol)
   Genes: WP_086509643.1 or C4S71_RS02625 [WP_086509907_1] or WP_086511249.1

95. Glycerol-3-phosphate acyltransferase (C12:0), EC 2.3.1.15
   Dodecanoyl-ACP (n-C12:0ACP) + Glycerol 3-phosphate → 1-dodecanoyl-sn-glycerol 3-phosphate + Acyl carrier protein  (cytosol)
   Genes: WP_086512006.1

96. Glycerol-3-phosphate acyltransferase (C16:0), EC 2.3.1.15
   Glycerol 3-phosphate + Palmitoyl-ACP (n-C16:0ACP) → 1-hexadecanoyl-sn-glycerol 3-phosphate + Acyl carrier protein  (cytosol)
   Genes: WP_086512006.1

97. Glycerol-3-phosphate acyltransferase (C16:1), EC 2.3.1.15
   Glycerol 3-phosphate + Cis-hexadec-9-enoyl-[acyl-carrier protein] (n-C16:1) → 1-hexadec-9-enoyl-sn-glycerol 3-phosphate + Acyl carrier protein  (cytosol)
   Genes: WP_086512006.1

98. Glycerol-3-phosphate acyltransferase (C18:0), EC 2.3.1.15
   Glycerol 3-phosphate + Octadecanoyl-ACP (n-C18:0ACP) → 1-octadecanoyl-sn-glycerol 3-phosphate + Acyl carrier protein  (cytosol)
   Genes: WP_086512006.1

99. Glycerol-3-phosphate acyltransferase (C18:1), EC 2.3.1.15
   Glycerol 3-phosphate + Cis-octadec-11-enoyl-[acyl-carrier protein] (n-C18:1) → 1-octadec-11-enoyl-sn-glycerol 3-phosphate + Acyl carrier protein  (cytosol)
   Genes: WP_086512006.1

100. Glycerol-3-phosphate dehydrogenase (NAD), EC 1.1.1.94
   Glycerol 3-phosphate + NAD+ ⇌ Dihydroxyacetone phosphate + H+ + NADH  (cytosol)
   Genes: WP_086509083.1 or WP_086511672.1

101. Lysophospholipase L2 (2-acylglycerophosphoethanolamine, n-C18:0), EC 3.1.1.5
   2-Acyl-sn-glycero-3-phosphoethanolamine (n-C18:0) + H2O → Sn-Glycero-3-phosphoethanolamine + H+ + Octadecanoate (n-C18:0)  (cytosol)
   Genes: WP_086508454.1

102. Lysophospholipase L2 (2-acylglycerophosphoglycerol, n-C18:1)
   2-Acyl-sn-glycero-3-phosphoglycerol (n-C18:1) + H2O → Glycerophosphoglycerol + H+ + Octadecenoate (n-C18:1)  (cytosol)

103. Glycerophosphodiester phosphodiesterase (Glycerophosphoglycerol), EC 3.1.4.46
   Glycerophosphoglycerol + H2O → Glycerol + Glycerol 3-phosphate + H+  (cytosol)
   Genes: WP_086509643.1 or C4S71_RS02625 [WP_086509907_1] or WP_086511249.1

104. Phosphatidylglycerol phosphate phosphatase (periplasm, n-C14:0), EC 3.1.3.27
   H2O + Phosphatidylglycerophosphate (didodecanoyl, n-C12:0) → Phosphatidylglycerol (didodecanoyl, n-C12:0) + Phosphate  (periplasm)
   Genes: C4S71_RS04205 [WP_010627176_1]

105. Cardiolipin synthase (periplasmic, n-C12:0)
   2 Phosphatidylglycerol (didodecanoyl, n-C12:0) ⇌ Cardiolipin (tetradodecanoyl, n-C12:0) + Glycerol  (periplasm)
   Genes: C4S71_RS10320 [WP_086508038_1] or WP_086508059.1 or WP_086511355.1 or C4S71_RS07050 [WP_086512007_1]

106. Cardiolipin hydrolase (periplasm, n-C12:0)
   Cardiolipin (tetradodecanoyl, n-C12:0) + H2O → H+ + 1,2-didodecanoyl-sn-glycerol 3-phosphate + Phosphatidylglycerol (didodecanoyl, n-C12:0)  (periplasm)

107. Phospholipase A2 (phosphatidate, n-C12:0) (periplasm), EC 3.1.1.4
   H2O + 1,2-didodecanoyl-sn-glycerol 3-phosphate → 1-dodecanoyl-sn-glycerol 3-phosphate + Dodecanoate (n-C12:0) + H+  (periplasm)
   Genes: WP_086508450.1

108. Lysophospholipase L1 (2-acylglycerophosphotidate, n-C12:0) (periplasm), EC 3.1.1.5
   1-dodecanoyl-sn-glycerol 3-phosphate + H2O → Dodecanoate (n-C12:0) + Glycerol 3-phosphate + H+  (periplasm)
   Genes: WP_086509408.1

109. Phospholipase A1 (phosphatidylglycerol, n-C12:0) (periplasm)
   H2O + Phosphatidylglycerol (didodecanoyl, n-C12:0) → 2-Acyl-sn-glycero-3-phosphoglycerol (n-C12:0) + Dodecanoate (n-C12:0) + H+  (periplasm)
   Genes: WP_086508450.1

110. Phospholipase A2 (phosphatidylglycerol, n-C12:0) (periplasm)
   H2O + Phosphatidylglycerol (didodecanoyl, n-C12:0) → 1-Acyl-sn-glycero-3-phosphoglycerol (n-C12:0) + Dodecanoate (n-C12:0) + H+  (periplasm)
   Genes: WP_086508450.1

111. Lysophospholipase L1 (2-acylglycerophosphoglycerol, n-C12:0) (periplasm)
   1-Acyl-sn-glycero-3-phosphoglycerol (n-C12:0) + H2O → Dodecanoate (n-C12:0) + Glycerophosphoglycerol + H+  (periplasm)
   Genes: WP_086509408.1

112. Glycerophosphodiester phosphodiesterase (Glycerophosphoglycerol), EC 3.1.4.46
   Glycerophosphoglycerol + H2O → Glycerol + Glycerol 3-phosphate + H+  (periplasm)
   Genes: WP_086511249.1

113. Cardiolipin synthase (periplasmic, n-C16:0)
   2 Phosphatidylglycerol (dihexadecanoyl, n-C16:0) ⇌ Cardiolipin (tetrahexadecanoyl, n-C16:0) + Glycerol  (periplasm)
   Genes: C4S71_RS10320 [WP_086508038_1] or WP_086508059.1 or WP_086511355.1 or C4S71_RS07050 [WP_086512007_1]

114. Cardiolipin hydrolase (periplasm, n-C16:0)
   Cardiolipin (tetrahexadecanoyl, n-C16:0) + H2O → H+ + 1,2-dihexadecanoyl-sn-glycerol 3-phosphate + Phosphatidylglycerol (dihexadecanoyl, n-C16:0)  (periplasm)

115. Phospholipase A2 (phosphatidate, n-C16:0) (periplasm), EC 3.1.1.4
   H2O + 1,2-dihexadecanoyl-sn-glycerol 3-phosphate → 1-hexadecanoyl-sn-glycerol 3-phosphate + H+ + Hexadecanoate (n-C16:0)  (periplasm)
   Genes: WP_086508450.1

116. Lysophospholipase L1 (2-acylglycerophosphotidate, n-C16:0) (periplasm), EC 3.1.1.5
   1-hexadecanoyl-sn-glycerol 3-phosphate + H2O → Glycerol 3-phosphate + H+ + Hexadecanoate (n-C16:0)  (periplasm)
   Genes: WP_086509408.1

117. Phospholipase A1 (phosphatidylglycerol, n-C16:0) (periplasm)
   H2O + Phosphatidylglycerol (dihexadecanoyl, n-C16:0) → 2-Acyl-sn-glycero-3-phosphoglycerol (n-C16:0) + H+ + Hexadecanoate (n-C16:0)  (periplasm)
   Genes: WP_086508450.1

118. Phospholipase A2 (phosphatidylglycerol, n-C16:0) (periplasm)
   H2O + Phosphatidylglycerol (dihexadecanoyl, n-C16:0) → 1-Acyl-sn-glycero-3-phosphoglycerol (n-C16:0) + H+ + Hexadecanoate (n-C16:0)  (periplasm)
   Genes: WP_086508450.1

119. Lysophospholipase L1 (2-acylglycerophosphoglycerol, n-C16:0) (periplasm)
   1-Acyl-sn-glycero-3-phosphoglycerol (n-C16:0) + H2O → Glycerophosphoglycerol + H+ + Hexadecanoate (n-C16:0)  (periplasm)
   Genes: WP_086509408.1

120. Cardiolipin synthase (periplasmic, n-C16:1)
   2 Phosphatidylglycerol (dihexadec-9-enoyl, n-C16:1) ⇌ Cardiolipin (tetrahexadec-9-enoyl, n-C16:1) + Glycerol  (periplasm)
   Genes: C4S71_RS10320 [WP_086508038_1] or WP_086508059.1 or WP_086511355.1 or C4S71_RS07050 [WP_086512007_1]

121. Cardiolipin hydrolase (periplasm, n-C16:1)
   Cardiolipin (tetrahexadec-9-enoyl, n-C16:1) + H2O → H+ + 1,2-dihexadec-9-enoyl-sn-glycerol 3-phosphate + Phosphatidylglycerol (dihexadec-9-enoyl, n-C16:1)  (periplasm)

122. Phospholipase A2 (phosphatidate, n-C16:1) (periplasm)
   H2O + 1,2-dihexadec-9-enoyl-sn-glycerol 3-phosphate → 1-hexadec-9-enoyl-sn-glycerol 3-phosphate + H+ + Hexadecenoate (n-C16:1)  (periplasm)
   Genes: WP_086508450.1

123. Lysophospholipase L1 (2-acylglycerophosphotidate, n-C16:1) (periplasm)
   1-hexadec-9-enoyl-sn-glycerol 3-phosphate + H2O → Glycerol 3-phosphate + H+ + Hexadecenoate (n-C16:1)  (periplasm)
   Genes: WP_086509408.1

124. Phospholipase A1 (phosphatidylglycerol, n-C16:1) (periplasm)
   H2O + Phosphatidylglycerol (dihexadec-9-enoyl, n-C16:1) → 2-Acyl-sn-glycero-3-phosphoglycerol (n-C16:1) + H+ + Hexadecenoate (n-C16:1)  (periplasm)
   Genes: WP_086508450.1

125. Phospholipase A2 (phosphatidylglycerol, n-C16:1) (periplasm)
   H2O + Phosphatidylglycerol (dihexadec-9-enoyl, n-C16:1) → 1-Acyl-sn-glycero-3-phosphoglycerol (n-C16:1) + H+ + Hexadecenoate (n-C16:1)  (periplasm)
   Genes: WP_086508450.1

126. Lysophospholipase L1 (2-acylglycerophosphoglycerol, n-C16:1) (periplasm)
   1-Acyl-sn-glycero-3-phosphoglycerol (n-C16:1) + H2O → Glycerophosphoglycerol + H+ + Hexadecenoate (n-C16:1)  (periplasm)
   Genes: WP_086509408.1

127. Cardiolipin synthase (periplasmic, n-C18:0)
   2 Phosphatidylglycerol (dioctadecanoyl, n-C18:0) ⇌ Cardiolipin (tetraoctadecanoyl, n-C18:0) + Glycerol  (periplasm)
   Genes: C4S71_RS10320 [WP_086508038_1] or WP_086508059.1 or WP_086511355.1 or C4S71_RS07050 [WP_086512007_1]

128. Cardiolipin hydrolase (periplasm, n-C18:0)
   Cardiolipin (tetraoctadecanoyl, n-C18:0) + H2O → H+ + 1,2-dioctadecanoyl-sn-glycerol 3-phosphate + Phosphatidylglycerol (dioctadecanoyl, n-C18:0)  (periplasm)

129. Phospholipase A2 (phosphatidate, n-C18:0) (periplasm), EC 3.1.1.4
   H2O + 1,2-dioctadecanoyl-sn-glycerol 3-phosphate → 1-octadecanoyl-sn-glycerol 3-phosphate + H+ + Octadecanoate (n-C18:0)  (periplasm)
   Genes: WP_086508450.1

130. Lysophospholipase L1 (2-acylglycerophosphotidate, n-C18:0) (periplasm), EC 3.1.1.5
   1-octadecanoyl-sn-glycerol 3-phosphate + H2O → Glycerol 3-phosphate + H+ + Octadecanoate (n-C18:0)  (periplasm)
   Genes: WP_086509408.1

131. Phospholipase A1 (phosphatidylglycerol, n-C18:0) (periplasm)
   H2O + Phosphatidylglycerol (dioctadecanoyl, n-C18:0) → 2-Acyl-sn-glycero-3-phosphoglycerol (n-C18:0) + H+ + Octadecanoate (n-C18:0)  (periplasm)
   Genes: WP_086508450.1

132. Phospholipase A2 (phosphatidylglycerol, n-C18:0) (periplasm)
   H2O + Phosphatidylglycerol (dioctadecanoyl, n-C18:0) → 1-Acyl-sn-glycero-3-phosphoglycerol (n-C18:0) + H+ + Octadecanoate (n-C18:0)  (periplasm)
   Genes: WP_086508450.1

133. Lysophospholipase L1 (2-acylglycerophosphoglycerol, n-C18:0) (periplasm)
   1-Acyl-sn-glycero-3-phosphoglycerol (n-C18:0) + H2O → Glycerophosphoglycerol + H+ + Octadecanoate (n-C18:0)  (periplasm)
   Genes: WP_086509408.1

134. Cardiolipin synthase (periplasmic, n-C18:1)
   2 Phosphatidylglycerol (dioctadec-11-enoyl, n-C18:1) ⇌ Cardiolipin (tetraoctadec-11-enoyl, n-C18:1) + Glycerol  (periplasm)
   Genes: C4S71_RS10320 [WP_086508038_1] or WP_086508059.1 or WP_086511355.1 or C4S71_RS07050 [WP_086512007_1]

135. Cardiolipin hydrolase (periplasm, n-C18:1)
   Cardiolipin (tetraoctadec-11-enoyl, n-C18:1) + H2O → H+ + 1,2-dioctadec-11-enoyl-sn-glycerol 3-phosphate + Phosphatidylglycerol (dioctadec-11-enoyl, n-C18:1)  (periplasm)

136. Phospholipase A2 (phosphatidate, n-C18:1) (periplasm)
   H2O + 1,2-dioctadec-11-enoyl-sn-glycerol 3-phosphate → 1-octadec-11-enoyl-sn-glycerol 3-phosphate + H+ + Octadecenoate (n-C18:1)  (periplasm)
   Genes: WP_086508450.1

137. Lysophospholipase L1 (2-acylglycerophosphotidate, n-C18:1) (periplasm)
   1-octadec-11-enoyl-sn-glycerol 3-phosphate + H2O → Glycerol 3-phosphate + H+ + Octadecenoate (n-C18:1)  (periplasm)
   Genes: WP_086509408.1

138. Phospholipase A1 (phosphatidylglycerol, n-C18:1) (periplasm)
   H2O + Phosphatidylglycerol (dioctadec-11-enoyl, n-C18:1) → 2-Acyl-sn-glycero-3-phosphoglycerol (n-C18:1) + H+ + Octadecenoate (n-C18:1)  (periplasm)
   Genes: WP_086508450.1

139. Phospholipase A2 (phosphatidylglycerol, n-C18:1) (periplasm)
   H2O + Phosphatidylglycerol (dioctadec-11-enoyl, n-C18:1) → 1-Acyl-sn-glycero-3-phosphoglycerol (n-C18:1) + H+ + Octadecenoate (n-C18:1)  (periplasm)
   Genes: WP_086508450.1

140. Lysophospholipase L1 (2-acylglycerophosphoglycerol, n-C18:1) (periplasm)
   1-Acyl-sn-glycero-3-phosphoglycerol (n-C18:1) + H2O → Glycerophosphoglycerol + H+ + Octadecenoate (n-C18:1)  (periplasm)
   Genes: WP_086509408.1

141. Phosphatidylglycerol phosphate phosphatase (periplasm, n-C14:0)
   H2O + Phosphatidylglycerophosphate (ditetradecanoyl, n-C14:0) → Phosphatidylglycerol (ditetradecanoyl, n-C14:0) + Phosphate  (periplasm)

142. Phospholipase A1 (phosphatidylglycerol, n-C14:0) (periplasm)
   H2O + Phosphatidylglycerol (ditetradecanoyl, n-C14:0) → 2-Acyl-sn-glycero-3-phosphoglycerol (n-C14:0) + H+ + Tetradecanoate (n-C14:0)  (periplasm)
   Genes: WP_086508450.1

143. Phospholipase A2 (phosphatidylglycerol, n-C14:0) (periplasm)
   H2O + Phosphatidylglycerol (ditetradecanoyl, n-C14:0) → 1-Acyl-sn-glycero-3-phosphoglycerol (n-C14:0) + H+ + Tetradecanoate (n-C14:0)  (periplasm)
   Genes: WP_086508450.1

144. Lysophospholipase L1 (2-acylglycerophosphoglycerol, n-C14:0) (periplasm)
   1-Acyl-sn-glycero-3-phosphoglycerol (n-C14:0) + H2O → Glycerophosphoglycerol + H+ + Tetradecanoate (n-C14:0)  (periplasm)
   Genes: WP_086509408.1

145. Phosphatidylglycerol phosphate phosphatase (periplasm, n-C14:1)
   H2O + Phosphatidylglycerophosphate (ditetradec-7-enoyl, n-C14:1) → Phosphatidylglycerol (ditetradec-7-enoyl, n-C14:1) + Phosphate  (periplasm)

146. Phospholipase A1 (phosphatidylglycerol, n-C14:1) (periplasm)
   H2O + Phosphatidylglycerol (ditetradec-7-enoyl, n-C14:1) → 2-Acyl-sn-glycero-3-phosphoglycerol (n-C14:1) + H+ + Tetradecenoate (n-C14:1)  (periplasm)
   Genes: WP_086508450.1

147. Phospholipase A2 (phosphatidylglycerol, n-C14:1) (periplasm)
   H2O + Phosphatidylglycerol (ditetradec-7-enoyl, n-C14:1) → 1-Acyl-sn-glycero-3-phosphoglycerol (n-C14:1) + H+ + Tetradecenoate (n-C14:1)  (periplasm)
   Genes: WP_086508450.1

148. Lysophospholipase L1 (2-acylglycerophosphoglycerol, n-C14:1) (periplasm)
   1-Acyl-sn-glycero-3-phosphoglycerol (n-C14:1) + H2O → Glycerophosphoglycerol + H+ + Tetradecenoate (n-C14:1)  (periplasm)
   Genes: WP_086509408.1

149. Phosphatidylglycerol phosphate phosphatase (periplasm, n-C16:0), EC 3.1.3.27
   H2O + Phosphatidylglycerophosphate (dihexadecanoyl, n-C16:0) → Phosphatidylglycerol (dihexadecanoyl, n-C16:0) + Phosphate  (periplasm)
   Genes: C4S71_RS04205 [WP_010627176_1]

150. Phosphatidylglycerol phosphate phosphatase (periplasm, n-C16:1), EC 3.1.3.27
   H2O + Phosphatidylglycerophosphate (dihexadec-9-enoyl, n-C16:1) → Phosphatidylglycerol (dihexadec-9-enoyl, n-C16:1) + Phosphate  (periplasm)
   Genes: C4S71_RS04205 [WP_010627176_1]

151. Phosphatidylglycerol phosphate phosphatase (periplasm, n-C18:0), EC 3.1.3.27
   H2O + Phosphatidylglycerophosphate (dioctadecanoyl, n-C18:0) → Phosphatidylglycerol (dioctadecanoyl, n-C18:0) + Phosphate  (periplasm)
   Genes: C4S71_RS04205 [WP_010627176_1]

152. Phosphatidylglycerol phosphate phosphatase (periplasm, n-C18:1), EC 3.1.3.27
   H2O + Phosphatidylglycerophosphate (dioctadec-11-enoyl, n-C18:1) → Phosphatidylglycerol (dioctadec-11-enoyl, n-C18:1) + Phosphate  (periplasm)
   Genes: C4S71_RS04205 [WP_010627176_1]

153. Phospholipase A1 (phosphatidylethanolamine, n-C12:0) (periplasm)
   H2O + Phosphatidylethanolamine (didodecanoyl, n-C12:0) → 2-Acyl-sn-glycero-3-phosphoethanolamine (n-C12:0) + Dodecanoate (n-C12:0) + H+  (periplasm)
   Genes: WP_086508450.1

154. Phospholipase A1 (phosphatidylethanolamine, n-C14:0) (periplasm)
   H2O + Phosphatidylethanolamine (ditetradecanoyl, n-C14:0) → 2-Acyl-sn-glycero-3-phosphoethanolamine (n-C14:0) + H+ + Tetradecanoate (n-C14:0)  (periplasm)
   Genes: WP_086508450.1

155. Phospholipase A1 (phosphatidylethanolamine, n-C14:1) (periplasm)
   H2O + Phosphatidylethanolamine (ditetradec-7-enoyl, n-C14:1) → 2-Acyl-sn-glycero-3-phosphoethanolamine (n-C14:1) + H+ + Tetradecenoate (n-C14:1)  (periplasm)
   Genes: WP_086508450.1

156. Phospholipase A1 (phosphatidylethanolamine, n-C16:0) (periplasm), EC 3.1.1.32
   H2O + Phosphatidylethanolamine (dihexadecanoyl, n-C16:0) → 2-Acyl-sn-glycero-3-phosphoethanolamine (n-C16:0) + H+ + Hexadecanoate (n-C16:0)  (periplasm)
   Genes: WP_086508450.1

157. Phospholipase A1 (phosphatidylethanolamine, n-C16:1) (periplasm)
   H2O + Phosphatidylethanolamine (dihexadec-9enoyl, n-C16:1) → 2-Acyl-sn-glycero-3-phosphoethanolamine (n-C16:1) + H+ + Hexadecenoate (n-C16:1)  (periplasm)
   Genes: WP_086508450.1

158. Phospholipase A1 (phosphatidylethanolamine, n-C18:0) (periplasm), EC 3.1.1.32
   H2O + Phosphatidylethanolamine (dioctadecanoyl, n-C18:0) → 2-Acyl-sn-glycero-3-phosphoethanolamine (n-C18:0) + H+ + Octadecanoate (n-C18:0)  (periplasm)
   Genes: WP_086508450.1

159. Phospholipase A1 (phosphatidylethanolamine, n-C18:1) (periplasm)
   H2O + Phosphatidylethanolamine (dioctadec-11-enoyl, n-C18:1) → 2-Acyl-sn-glycero-3-phosphoethanolamine (n-C18:1) + H+ + Octadecenoate (n-C18:1)  (periplasm)
   Genes: WP_086508450.1

160. Phospholipase A2 (phosphatidate, n-C14:0) (periplasm), EC 3.1.1.4
   H2O + 1,2-ditetradecanoyl-sn-glycerol 3-phosphate → 1-tetradecanoyl-sn-glycerol 3-phosphate + H+ + Tetradecanoate (n-C14:0)  (periplasm)
   Genes: WP_086508450.1

161. Lysophospholipase L1 (2-acylglycerophosphotidate, n-C14:0) (periplasm), EC 3.1.1.5
   1-tetradecanoyl-sn-glycerol 3-phosphate + H2O → Glycerol 3-phosphate + H+ + Tetradecanoate (n-C14:0)  (periplasm)
   Genes: WP_086509408.1

162. Phospholipase A2 (phosphatidate, n-C14:1) (periplasm), EC 3.1.1.4
   H2O + 1,2-ditetradec-7-enoyl-sn-glycerol 3-phosphate → 1-tetradec-7-enoyl-sn-glycerol 3-phosphate + H+ + Tetradecenoate (n-C14:1)  (periplasm)
   Genes: WP_086508450.1

163. Lysophospholipase L1 (2-acylglycerophosphotidate, n-C14:1) (periplasm), EC 3.1.1.5
   1-tetradec-7-enoyl-sn-glycerol 3-phosphate + H2O → Glycerol 3-phosphate + H+ + Tetradecenoate (n-C14:1)  (periplasm)
   Genes: WP_086509408.1

164. Phospholipase A2 (phosphatidylethanolamine, n-C12:0) (periplasm)
   H2O + Phosphatidylethanolamine (didodecanoyl, n-C12:0) → 1-Acyl-sn-glycero-3-phosphoethanolamine (n-C12:0) + Dodecanoate (n-C12:0) + H+  (periplasm)
   Genes: WP_086508450.1

165. Lysophospholipase L1 (2-acylglycerophosphoethanolamine, n-C12:0) (periplasm)
   1-Acyl-sn-glycero-3-phosphoethanolamine (n-C12:0) + H2O → Dodecanoate (n-C12:0) + Sn-Glycero-3-phosphoethanolamine + H+  (periplasm)
   Genes: WP_086509408.1

166. Glycerophosphodiester phosphodiesterase (Glycerophosphoethanolamine), EC 3.1.4.46
   Sn-Glycero-3-phosphoethanolamine + H2O → Ethanolamine + Glycerol 3-phosphate + H+  (periplasm)
   Genes: WP_086511249.1

167. Phospholipase A2 (phosphatidylethanolamine, n-C14:0) (periplasm)
   H2O + Phosphatidylethanolamine (ditetradecanoyl, n-C14:0) → 1-Acyl-sn-glycero-3-phosphoethanolamine (n-C14:0) + H+ + Tetradecanoate (n-C14:0)  (periplasm)
   Genes: WP_086508450.1

168. Lysophospholipase L1 (2-acylglycerophosphoethanolamine, n-C14:0) (periplasm)
   1-Acyl-sn-glycero-3-phosphoethanolamine (n-C14:0) + H2O → Sn-Glycero-3-phosphoethanolamine + H+ + Tetradecanoate (n-C14:0)  (periplasm)
   Genes: WP_086509408.1

169. Phospholipase A2 (phosphatidylethanolamine, n-C14:1) (periplasm)
   H2O + Phosphatidylethanolamine (ditetradec-7-enoyl, n-C14:1) → 1-Acyl-sn-glycero-3-phosphoethanolamine (n-C14:1) + H+ + Tetradecenoate (n-C14:1)  (periplasm)
   Genes: WP_086508450.1

170. Lysophospholipase L1 (2-acylglycerophosphoethanolamine, n-C14:1) (periplasm)
   1-Acyl-sn-glycero-3-phosphoethanolamine (n-C14:1) + H2O → Sn-Glycero-3-phosphoethanolamine + H+ + Tetradecenoate (n-C14:1)  (periplasm)
   Genes: WP_086509408.1

171. Phospholipase A2 (phosphatidylethanolamine, n-C16:0) (periplasm)
   H2O + Phosphatidylethanolamine (dihexadecanoyl, n-C16:0) → 1-Acyl-sn-glycero-3-phosphoethanolamine (n-C16:0) + H+ + Hexadecanoate (n-C16:0)  (periplasm)
   Genes: WP_086508450.1

172. Lysophospholipase L1 (2-acylglycerophosphoethanolamine, n-C16:0) (periplasm)
   1-Acyl-sn-glycero-3-phosphoethanolamine (n-C16:0) + H2O → Sn-Glycero-3-phosphoethanolamine + H+ + Hexadecanoate (n-C16:0)  (periplasm)
   Genes: WP_086509408.1

173. Phospholipase A2 (phosphatidylethanolamine, n-C16:1) (periplasm)
   H2O + Phosphatidylethanolamine (dihexadec-9enoyl, n-C16:1) → 1-Acyl-sn-glycero-3-phosphoethanolamine (n-C16:1) + H+ + Hexadecenoate (n-C16:1)  (periplasm)
   Genes: WP_086508450.1

174. Lysophospholipase L1 (2-acylglycerophosphoethanolamine, n-C16:1) (periplasm)
   1-Acyl-sn-glycero-3-phosphoethanolamine (n-C16:1) + H2O → Sn-Glycero-3-phosphoethanolamine + H+ + Hexadecenoate (n-C16:1)  (periplasm)
   Genes: WP_086509408.1

175. Phospholipase A2 (phosphatidylethanolamine, n-C18:0) (periplasm)
   H2O + Phosphatidylethanolamine (dioctadecanoyl, n-C18:0) → 1-Acyl-sn-glycero-3-phosphoethanolamine (n-C18:0) + H+ + Octadecanoate (n-C18:0)  (periplasm)
   Genes: WP_086508450.1

176. Lysophospholipase L1 (2-acylglycerophosphoethanolamine, n-C18:0) (periplasm)
   1-Acyl-sn-glycero-3-phosphoethanolamine (n-C18:0) + H2O → Sn-Glycero-3-phosphoethanolamine + H+ + Octadecanoate (n-C18:0)  (periplasm)
   Genes: WP_086509408.1

177. Phospholipase A2 (phosphatidylethanolamine, n-C18:1) (periplasm)
   H2O + Phosphatidylethanolamine (dioctadec-11-enoyl, n-C18:1) → 1-Acyl-sn-glycero-3-phosphoethanolamine (n-C18:1) + H+ + Octadecenoate (n-C18:1)  (periplasm)
   Genes: WP_086508450.1

178. Lysophospholipase L1 (2-acylglycerophosphoethanolamine, n-C18:1) (periplasm)
   1-Acyl-sn-glycero-3-phosphoethanolamine (n-C18:1) + H2O → Sn-Glycero-3-phosphoethanolamine + H+ + Octadecenoate (n-C18:1)  (periplasm)
   Genes: WP_086509408.1

Subsystem: Glycerophospholipid metabolism